KBase model GCF_000023985.1: Phenylalanine, tyrosine and tryptophan biosynthesis
Organism: Methanocaldococcus fervens AG86
19 reactions and 16 genes.
The model file names no subsystems; reactions are grouped by the subsystem or pathway that their identifiers have in BiGG, VMH, KEGG or MetaCyc, so a group may be only a fragment of its pathway.

- ATP + Shikimate ⇌ ADP + H+ + 3-phosphoshikimate in the cytosol. ATP:shikimate 3-phosphotransferase (EC 2.7.1.71), encoded by MEFER_RS00915. KEGG R02412.
- Phosphoenolpyruvate + 3-phosphoshikimate ⇌ Phosphate + 5-O--1-Carboxyvinyl-3-phosphoshikimate in the cytosol. Phosphoenolpyruvate:3-phosphoshikimate 5-O-(1-carboxyvinyl)-transferase (EC 2.5.1.19), encoded by aroA [MEFER_RS03580]. KEGG R03460.
- 5-O--1-Carboxyvinyl-3-phosphoshikimate → Phosphate + Chorismate in the cytosol. 5-O-(1-Carboxyvinyl)-3-phosphoshikimate phosphate-lyase (chorismate-forming) (EC 4.2.3.5), encoded by aroC [MEFER_RS00745]. KEGG R01714.
- L-Glutamine + Chorismate → Pyruvate + L-Glutamate + H+ + Anthranilate in the cytosol. Chorismate pyruvate-lyase (amino-accepting) (EC 4.1.3.27), encoded by trpE [MEFER_RS02555] and MEFER_RS02205. KEGG R00986.
- Anthranilate + PRPP → PPi + H+ + N-5-phosphoribosyl-anthranilate in the cytosol. N-(5-Phospho-D-ribosyl)anthranilate:pyrophosphate phosphoribosyl-transferase (EC 2.4.2.18), encoded by trpD [MEFER_RS02230]. KEGG R01073.
- N-5-phosphoribosyl-anthranilate ⇌ 1-(2-carboxyphenylamino)-1-deoxyribulose 5-phosphate in the cytosol. N-(5-Phospho-beta-D-ribosyl)anthranilate ketol-isomerase (EC 5.3.1.24), encoded by MEFER_RS06085. KEGG R03509.
- H+ + 1-(2-carboxyphenylamino)-1-deoxyribulose 5-phosphate → H2O + CO2 + Indoleglycerol phosphate in the cytosol. 1-(2-Carboxyphenylamino)-1-deoxy-D-ribulose-5-phosphate carboxy-lyase(cyclizing) (EC 4.1.1.48), encoded by MEFER_RS00330. KEGG R03508.
- Indoleglycerol phosphate ⇌ Glyceraldehyde3-phosphate + indol in the cytosol. (1S,2R)-1-C-(indol-3-yl)glycerol 3-phosphate D-glyceraldehyde-3-phosphate-lyase (EC 4.1.2.8, 4.2.1.20), encoded by trpB [MEFER_RS06400] and trpA [MEFER_RS06405]. KEGG R02340.
- L-Serine + indol → H2O + L-Tryptophan in the cytosol. L-serine hydro-lyase (adding indole; L-tryptophan-forming) (EC 4.2.1.122, 4.2.1.20), encoded by trpB [MEFER_RS06400] and trpA [MEFER_RS06405]. KEGG R00674.
- NH3 + Chorismate → H2O + Pyruvate + H+ + Anthranilate in the cytosol. chorismate pyruvate-lyase (amino-accepting; anthranilate-forming) (EC 4.1.3.27), encoded by trpE [MEFER_RS02555] and MEFER_RS02205. KEGG R00985.
- Chorismate → Prephenate in the cytosol. Chorismate pyruvatemutase (EC 5.4.99.5), no gene assigned. KEGG R01715.
- NAD + Prephenate → NADH + CO2 + p-hydroxyphenylpyruvate in the cytosol. Prephenate:NAD+ oxidoreductase(decarboxylating) (EC 1.3.1.12), encoded by MEFER_RS01085. KEGG R01728.
- NADP + Prephenate → NADPH + CO2 + p-hydroxyphenylpyruvate in the cytosol. Prephenate:NADP+ oxidoreductase(decarboxylating) (EC 1.3.1.13), encoded by MEFER_RS01085. KEGG R01730.
- H+ + Prephenate → H2O + CO2 + Phenylpyruvate in the cytosol. prephenate hydro-lyase (decarboxylating; phenylpyruvate-forming) (EC 4.2.1.51, 4.2.1.91), encoded by pheA [MEFER_RS01230]. KEGG R01373.
- Oxaloacetate + Pretyrosine ⇌ L-Aspartate + Prephenate in the cytosol. L-arogenate:2-oxoglutarate aminotransferase (EC 2.6.1.57, 2.6.1.78), encoded by MEFER_RS07395. KEGG R01731.
- NADP + Shikimate ⇌ NADPH + H+ + 3-Dehydroshikimate in the cytosol. Shikimate:NADP+ 3-oxidoreductase (EC 1.1.1.25, 1.1.1.282), encoded by aroE [MEFER_RS06830]. KEGG R02413.
- H2O + Phosphoenolpyruvate + D-Erythrose4-phosphate → Phosphate + DAHP in the cytosol. Phosphoenolpyruvate:D-erythrose-4-phosphate C-(1-carboxyvinyl)transferase (phosphate hydrolysing, 2-carboxy-2-oxoethyl-forming) (EC 2.5.1.54, 4.1.2.15), no gene assigned. KEGG R01826.
- DAHP → Phosphate + 5-Dehydroquinate in the cytosol. 2-Dehydro-3-deoxy-D-arabino-heptonate 7-phosphate phosphate-lyase (cyclyzing) (EC 4.2.3.4), encoded by MEFER_RS01865. KEGG R03083.
- 5-Dehydroquinate → H2O + 3-Dehydroshikimate in the cytosol. 3-Dehydroquinate hydro-lyase (EC 4.2.1.10), encoded by aroD [MEFER_RS05160]. KEGG R03084.

Genes: trpB, trpA, MEFER_RS00915, MEFER_RS01085, MEFER_RS01865, trpE, MEFER_RS02205, aroE, pheA, aroC, MEFER_RS07395, MEFER_RS06085, trpD, aroA, aroD, MEFER_RS00330